Organism: Weissella thailandensis. Proteins placed by automatic annotation (unreviewed entries).

Other members. Genes: lspA (FOL01_1084, A0A1L6RBP3)

Pathway: lipoprotein biosynthesis (signal peptide cleavage) (protein modification) in Weissella thailandensis.
